CDP-diacylglycerol biosynthesis in Jiangella alkaliphila

Class: Phospholipid metabolism. Proteins placed by automatic annotation (unreviewed entries).

Sub-pathway: CDP-diacylglycerol from sn-glycerol 3-phosphate
Step 3 of 3: phosphatidate cytidylyltransferase (EC 2.7.7.41). Genes: SAMN04488563_5207 (A0A1H2L6J9)
  a 1,2-diacyl-sn-glycero-3-phosphate + CTP + H(+) = a CDP-1,2-diacyl-sn-glycerol + diphosphate [RHEA:16229]
